Galactose metabolism in Mangrovibacter plantisponsor

Class: Carbohydrate metabolism. Proteins placed by automatic annotation (unreviewed entries).

Member: galactokinase (EC 2.7.1.6). Genes: galK (DES37_11442, A0A317PVN5)
  alpha-D-galactose + ATP = alpha-D-galactose 1-phosphate + ADP + H(+) [RHEA:13553]
Member: UDP-glucose--hexose-1-phosphate uridylyltransferase (EC 2.7.7.12). Genes: DES37_11443 (A0A317PWU5)
  alpha-D-galactose 1-phosphate + UDP-alpha-D-glucose = alpha-D-glucose 1-phosphate + UDP-alpha-D-galactose [RHEA:13989]
Member: UDP-glucose 4-epimerase (EC 5.1.3.2). Genes: DES37_11444 (A0A317PUZ0)
  UDP-alpha-D-glucose = UDP-alpha-D-galactose [RHEA:22168]
